EMBL GEMs Desulfobacter vibrioformis DSM 8776: Histidine metabolism
Organism: Desulfobacter vibrioformis DSM 8776
12 reactions and 13 genes.
The model file names no subsystems; reactions are grouped by the subsystem or pathway that their identifiers have in BiGG, VMH, KEGG or MetaCyc, so a group may be only a fragment of its pathway.

reaction | equation | compartment | EC | gene rule | PMID
HISTP: Histidinol-phosphatase | H2O + L-Histidinol phosphate => L-Histidinol + Phosphate | cytosol | 3.1.3.15 | WP_035235779.1 or WP_035236449.1 or WP_035238678.1 | -
HISTD: Histidinol dehydrogenase | H2O + L-Histidinol + 2 NAD+ => 3 H+ + L-Histidine + 2 NADH | cytosol | 1.1.1.23 | WP_035238351.1 | -
HISDr: Histidase r | L-Histidine => Ammonium + Urocanate | cytosol | 4.3.1.3 | WP_035238863.1 | -
URCN: Urocanase | H2O + Urocanate => 4-Imidazolone-5-propanoate | cytosol | 4.2.1.49 | WP_035237290.1 | -
IZPN: Imidazolonepropionase | H2O + 4-Imidazolone-5-propanoate => H+ + N-Formimidoyl-L-glutamate | cytosol | 3.5.2.7 | - | -
PRPPS: Phosphoribosylpyrophosphate synthetase | ATP + Alpha-D-Ribose 5-phosphate <=> AMP + H+ + 5-Phospho-alpha-D-ribose 1-diphosphate | cytosol | 2.7.6.1 | WP_035235577.1 or WP_035237125.1 | -
ATPPRT: ATP phosphoribosyltransferase | ATP + 5-Phospho-alpha-D-ribose 1-diphosphate => Diphosphate + 1-(5-Phosphoribosyl)-ATP | cytosol | 2.4.2.17 | WP_035238273.1 | -
PRATPP: Phosphoribosyl-ATP pyrophosphatase | H2O + 1-(5-Phosphoribosyl)-ATP => H+ + Diphosphate + 1-(5-Phosphoribosyl)-AMP | cytosol | 3.6.1.31 | WP_035238437.1 | -
PRAMPC: Phosphoribosyl-AMP cyclohydrolase | H2O + 1-(5-Phosphoribosyl)-AMP => 1-(5-Phosphoribosyl)-5-[(5-phosphoribosylamino)methylideneamino]imidazole-4-carboxamide | cytosol | 3.5.4.19 | WP_035238437.1 | -
PRMICI: 1-(5-phosphoribosyl)-5-[(5-phosphoribosylamino)methylideneamino)imidazole-4-carboxamide isomerase | 1-(5-Phosphoribosyl)-5-[(5-phosphoribosylamino)methylideneamino]imidazole-4-carboxamide <=> 5-[(5-phospho-1-deoxyribulos-1-ylamino)methylideneamino]-1-(5-phosphoribosyl)imidazole-4-carboxamide | cytosol | 5.3.1.16 | WP_035239499.1 | -
IG3PS: Imidazole-glycerol-3-phosphate synthase | L-Glutamine + 5-[(5-phospho-1-deoxyribulos-1-ylamino)methylideneamino]-1-(5-phosphoribosyl)imidazole-4-carboxamide => 5-Amino-1-(5-Phospho-D-ribosyl)imidazole-4-carboxamide + D-erythro-1-(Imidazol-4-yl)glycerol 3-phosphate + L-Glutamate + H+ | cytosol | 4.1.3.- | WP_035235230.1 | -
IGPDH: Imidazoleglycerol-phosphate dehydratase | D-erythro-1-(Imidazol-4-yl)glycerol 3-phosphate => H2O + 3-(Imidazol-4-yl)-2-oxopropyl phosphate | cytosol | 4.2.1.19 | WP_035236717.1 | -